Pentose and glucuronate interconversion in Rhizobium altiplani

Class: Carbohydrate metabolism. Proteins placed by automatic annotation (unreviewed entries).

Member: glucuronate isomerase (EC 5.3.1.12). Genes: AS026_23550 (A0A109J2Y4)
  D-glucuronate = D-fructuronate [RHEA:13049]
Member: mannonate dehydratase (EC 4.2.1.8). Genes: uxuA (AS026_35085, A0A120FNZ2), uxuA (AS026_27135, A0A120FRE5)
  D-mannonate = 2-dehydro-3-deoxy-D-gluconate + H2O [RHEA:20097]
